MapMan bin: Vesicle trafficking > post-Golgi trafficking > target membrane fusion > membrane fusion complexes > Qb-type SNARE components
Species: Oryza sativa Kitaake
Database: MapMan bin assignment (PLAZA 5.0)
Identifier: 22.3.5.1.2
Parent bin: Vesicle trafficking > post-Golgi trafficking > target membrane fusion > membrane fusion complexes
Child terms with annotated genes: Vesicle trafficking > post-Golgi trafficking > target membrane fusion > membrane fusion complexes > Qb-type SNARE components > VTI-group component (2); Vesicle trafficking > post-Golgi trafficking > target membrane fusion > membrane fusion complexes > Qb-type SNARE components > membrin-group component (1); Vesicle trafficking > post-Golgi trafficking > target membrane fusion > membrane fusion complexes > Qb-type SNARE components > GOS-group component (3); Vesicle trafficking > post-Golgi trafficking > target membrane fusion > membrane fusion complexes > Qb-type SNARE components > NPSN-group component (3); Vesicle trafficking > post-Golgi trafficking > target membrane fusion > membrane fusion complexes > Qb-type SNARE components > Sec20-group component (1)

Vesicle trafficking > post-Golgi trafficking > target membrane fusion > membrane fusion complexes > Qb-type SNARE components > VTI-group component (2):
OsKitaake01g210301 OsKitaake01g297100

Vesicle trafficking > post-Golgi trafficking > target membrane fusion > membrane fusion complexes > Qb-type SNARE components > membrin-group component (1):
OsKitaake03g276200

Vesicle trafficking > post-Golgi trafficking > target membrane fusion > membrane fusion complexes > Qb-type SNARE components > GOS-group component (3):
OsKitaake02g022100, OsKitaake08g166300, OsKitaake09g099800

Vesicle trafficking > post-Golgi trafficking > target membrane fusion > membrane fusion complexes > Qb-type SNARE components > NPSN-group component (3):
- OsKitaake03g191800
- OsKitaake06g282500
- OsKitaake07g244400

Vesicle trafficking > post-Golgi trafficking > target membrane fusion > membrane fusion complexes > Qb-type SNARE components > Sec20-group component (1):
- OsKitaake02g275300
